RNA degradation - Nitrosomonas ureae
KEGG pathway nur03018
Organism: Nitrosomonas ureae (Prokaryotes > Bacteria > Betaproteobacteria > Nitrosomonas)
Projected from a reference pathway through KEGG orthologs, so not all of it need apply to this organism.
Class: Genetic Information Processing > Folding, sorting and degradation

The correct processing, quality control and turnover of cellular RNA molecules are critical to many aspects in the expression of genetic information. In eukaryotes, two major pathways of mRNA decay exist and both pathways are initiated by poly(A) shortening of the mRNA. In the 5' to 3' pathway, this is followed by decapping which then permits the 5' to 3' exonucleolytic degradation of transcripts. In the 3' to 5' pathway, the exosome, a large multisubunit complex, plays a key role. The exosome exists in archaeal cells, too. In bacteria, endoribonuclease E, a key enzyme involved in RNA decay and processing, organizes a protein complex called degradosome. RNase E or R interacts with the phosphate-dependent exoribonuclease polynucleotide phosphorylase, DEAD-box helicases, and additional factors in the RNA-degrading complex.

[Genes]
- ATY38_09870: RNA pyrophosphohydrolase [K08311; EC 3.6.1.-]
- eno (ATY38_14520): enolase [K01689; EC 4.2.1.11]
- ATY38_13870: polyribonucleotide nucleotidyltransferase [K00962; EC 2.7.7.8]
- ATY38_04890: RNA helicase [K11927; EC 5.6.2.7]
- ATY38_10100: RNA helicase [K11927; EC 5.6.2.7]
- ATY38_13895: exoribonuclease R [K12573; EC 3.1.13.1]
- ATY38_11185: ATP-dependent DNA helicase RecQ [K03654; EC 5.6.2.4]
- rho (ATY38_11745): transcription termination factor Rho [K03628]
- dnaK (ATY38_14630): molecular chaperone DnaK [K04043]
- groEL (ATY38_01010): molecular chaperone GroEL [K04077; EC 5.6.1.7]
- ATY38_09880: RNA chaperone Hfq [K03666]
- ATY38_13310: polyphosphate kinase [K00937; EC 2.7.4.1]
- ATY38_04980: poly(A) polymerase [K00970; EC 2.7.7.19]
